Photosynthesis in Oryza rufipogon

Class: Energy metabolism. Proteins placed by automatic annotation (unreviewed entries).

Member: ferredoxin--NADP(+) reductase (EC 1.18.1.2). Genes: ORUFI02G00370 (A0A0E0N8J1), ORUFI03G37990 (A0A0E0P270), ORUFI06G00520 (A0A0E0PSH4), ORUFI07G02800 (A0A0E0Q410)
  2 reduced [2Fe-2S]-[ferredoxin] + NADP(+) + H(+) = 2 oxidized [2Fe-2S]-[ferredoxin] + NADPH [RHEA:20125]
